Transport, Outer Membrane Porin in Domibacillus enclensis NIO 1016
Subsystem of EMBL GEMs Domibacillus enclensis NIO 1016, a genome-scale metabolic model of Domibacillus enclensis NIO 1016. It holds 72 reactions and 2 genes.
The model file names no subsystems; reactions are grouped by the subsystem or pathway that their identifiers have in BiGG, VMH, KEGG or MetaCyc, so a group may be only a fragment of its pathway.

- L-alanine-D-glutamate-meso-2,6-diaminoheptanedioate [extracellular space] ⇌ L-alanine-D-glutamate-meso-2,6-diaminoheptanedioate [periplasm]. LalaDgluMdap (tripeptide) transport via diffusion (extracellular to periplasm), no gene assigned.
- L-alanine-D-glutamate-meso-2,6-diaminoheptanedioate-D-alanine [extracellular space] ⇌ L-alanine-D-glutamate-meso-2,6-diaminoheptanedioate-D-alanine [periplasm]. LalaDgluMdapDala (pentapeptide) transport via diffusion (extracellular to periplasm), no gene assigned.
- Acetate [extracellular space] ⇌ Acetate [periplasm]. Acetate transport via diffusion (extracellular to periplasm), encoded by WP_045851363.1.
- N-Acetyl-D-glucosamine(anhydrous)N-Acetylmuramic acid [extracellular space] ⇌ N-Acetyl-D-glucosamine(anhydrous)N-Acetylmuramic acid [periplasm]. GlcNAc-anhMurNAc transport via diffusion (extracellular to periplasm), no gene assigned.
- L-Arabinose [extracellular space] ⇌ L-Arabinose [periplasm]. L-arabinose transport via diffusion (extracellular to periplasm), no gene assigned.
- L-Arginine [extracellular space] ⇌ L-Arginine [periplasm]. L-arginine transport via diffusion (extracellular to periplasm), no gene assigned.
- L-Asparagine [extracellular space] ⇌ L-Asparagine [periplasm]. L-asparagine transport via diffusion (extracellular to periplasm), no gene assigned.
- L-Aspartate [extracellular space] ⇌ L-Aspartate [periplasm]. L-aspartate transport via diffusion (extracellular to periplasm), no gene assigned.
- Butyrate (n-C4:0) [extracellular space] ⇌ Butyrate (n-C4:0) [periplasm]. Butyrate transport via diffusion (extracellular to periplasm), encoded by WP_045851363.1.
- Calcium [extracellular space] ⇌ Calcium [periplasm]. Calcium (Ca+2) transport via diffusion (extracellular to periplasm) (EC 3.6.3.8), encoded by WP_045851363.1.
- Cadmium [extracellular space] ⇌ Cadmium [periplasm]. Cadmium (Cd+2) transport via diffusion (extracellular to periplasm), encoded by WP_045851363.1.
- Citrate [extracellular space] ⇌ Citrate [periplasm]. Citrate transport via diffusion (extracellular to periplasm), no gene assigned.
- Cellobiose [extracellular space] ⇌ Cellobiose [periplasm]. Cellobiose transport transport via diffusion extracellular to periplasm, encoded by WP_045852409.1.
- Cellobiose [periplasm] → Cellobiose [cytosol]. Cellobiose transport via permease, no gene assigned.
- Chloride [extracellular space] ⇌ Chloride [periplasm]. Chloride (Cl-1) transport via diffusion (extracellular to periplasm), encoded by WP_045851363.1.
- CO2 [extracellular space] ⇌ CO2 [periplasm]. CO2 transport via diffusion (extracellular to periplasm), encoded by WP_045851363.1.
- Co2+ [extracellular space] ⇌ Co2+ [periplasm]. Cobalt (Co+2) transport via diffusion (extracellular to periplasm), encoded by WP_045851363.1.
- L-Carnitine [extracellular space] ⇌ L-Carnitine [periplasm]. L-carnitine transport via diffusion (extracellular to periplasm), no gene assigned.
- Cu2+ [extracellular space] ⇌ Cu2+ [periplasm]. Copper (Cu+2) transport via diffusion (extracellular to periplasm), encoded by WP_045851363.1.
- Cu+ [extracellular space] ⇌ Cu+ [periplasm]. Copper (Cu+1) transport via diffusion (extracellular to periplasm), encoded by WP_045851363.1.
- D-Alanine [extracellular space] ⇌ D-Alanine [periplasm]. D-Alanine transport via diffusion (extracellular to periplasm), no gene assigned.
- D Arabinose [extracellular space] ⇌ D Arabinose [periplasm]. D-arabinose transport via diffusion (extracellular to periplasm), encoded by WP_045852409.1.
- Ethanesulfonate [extracellular space] ⇌ Ethanesulfonate [periplasm]. Ethanesulfonate transport via diffusion (extracellular to periplasm), encoded by WP_045851363.1.
- Ethanol [extracellular space] ⇌ Ethanol [periplasm]. Ethanol transport via diffusion (extracellular to periplasm), encoded by WP_045851363.1.
- Fe2+ [extracellular space] ⇌ Fe2+ [periplasm]. Iron (II) transport via diffusion (extracellular to periplasm), encoded by WP_045851363.1.
- Fe3+ [extracellular space] ⇌ Fe3+ [periplasm]. Iron (III) transport via diffusion (extracellular to periplasm), encoded by WP_045851363.1.
- Formate [extracellular space] ⇌ Formate [periplasm]. Formate transport via diffusion (extracellular to periplasm), encoded by WP_045851363.1.
- Fructoselysine [extracellular space] ⇌ Fructoselysine [periplasm]. Fructoselysine transporter via diffusion (extracellular), no gene assigned.
- D-Glucuronate [extracellular space] ⇌ D-Glucuronate [periplasm]. D-glucuronat transport via diffusion (extracellular to periplasm), encoded by WP_045851363.1.
- L-Glutamine [extracellular space] ⇌ L-Glutamine [periplasm]. L-glutamine transport via diffusion (extracellular to periplasm), no gene assigned.
- L-Glutamate [extracellular space] ⇌ L-Glutamate [periplasm]. L-glutamate transport via diffusion (extracellular to periplasm), no gene assigned.
- Glycerol 3-phosphate [extracellular space] ⇌ Glycerol 3-phosphate [periplasm]. Glycerol-3-phosphate transport via diffusion (extracellular to periplasm), no gene assigned.
- Glycerol [extracellular space] ⇌ Glycerol [periplasm]. Glycerol transport via diffusion (extracellular to periplasm), encoded by WP_045851363.1.
- H2O [extracellular space] ⇌ H2O [periplasm]. H2O transport via diffusion (extracellular to periplasm), encoded by WP_045851363.1 (can also be spontaneous).
- H2 [extracellular space] ⇌ H2 [periplasm]. Hydrogen transport via diffusion (extracellular to periplasm), encoded by WP_045851363.1.
- H+ [extracellular space] ⇌ H+ [periplasm]. Proton transport via diffusion (extracellular to periplasm), encoded by WP_045851363.1.
- Hypoxanthine [extracellular space] ⇌ Hypoxanthine [periplasm]. Hypoxanthine transport via diffusion (extracellular to periplasm), encoded by WP_045851363.1.
- Isocitrate [extracellular space] ⇌ Isocitrate [periplasm]. Citrate transport via diffusion extracellular to periplasm, no gene assigned.
- L-Isoleucine [extracellular space] ⇌ L-Isoleucine [periplasm]. L-isoleucine transport via diffusion (extracellular to periplasm), encoded by WP_045851363.1.
- Myo-Inositol [extracellular space] ⇌ Myo-Inositol [periplasm]. Inositol transport via diffusion (extracellular to periplasm), no gene assigned.
- Potassium [extracellular space] ⇌ Potassium [periplasm]. Potassium transport via diffusion (extracellular to periplasm), encoded by WP_045851363.1.
- L-Leucine [extracellular space] ⇌ L-Leucine [periplasm]. L-leucine transport via diffusion (extracellular to periplasm), encoded by WP_045851363.1.
- L-Lysine [extracellular space] ⇌ L-Lysine [periplasm]. L-lysine transport via diffusion (extracellular to periplasm), encoded by WP_045851363.1.
- Methanol [extracellular space] ⇌ Methanol [periplasm]. Methanol transport via diffusion (extracellular to periplasm), encoded by WP_045851363.1.
- Magnesium [extracellular space] ⇌ Magnesium [periplasm]. Magnesium (Mg+2) transport via diffusion (extracellular to periplasm), encoded by WP_045851363.1.
- Mn2+ [extracellular space] ⇌ Mn2+ [periplasm]. Manganese (Mn+2) transport via diffusion (extracellular to periplasm), encoded by WP_045851363.1.
- Molybdate [extracellular space] ⇌ Molybdate [periplasm]. Molybdate transport via diffusion (extracellular to periplasm), encoded by WP_045851363.1.
- Methanesulfonate [extracellular space] ⇌ Methanesulfonate [periplasm]. Methanesulfonate transport via diffusion (extracellular to periplasm), encoded by WP_045851363.1.
- Sodium [extracellular space] ⇌ Sodium [periplasm]. Sodium transport via diffusion (extracellular to periplasm), encoded by WP_045851363.1.
- Ammonium [extracellular space] ⇌ Ammonium [periplasm]. Ammonia transport via diffusion (extracellular to periplasm), encoded by WP_045851363.1 (can also be spontaneous).
- Nickel [extracellular space] ⇌ Nickel [periplasm]. Nickel transport via diffusion (extracellular to periplasm), encoded by WP_045851363.1.
- Nitrite [extracellular space] ⇌ Nitrite [periplasm]. Nitrite transport via diffusion (extracellular to periplasm), encoded by WP_045851363.1.
- Nitrate [extracellular space] ⇌ Nitrate [periplasm]. Nitrate transport via diffusion (extracellular to periplasm), encoded by WP_045851363.1.
- Phosphate [extracellular space] ⇌ Phosphate [periplasm]. Phosphate transport via diffusion (extracellular to periplasm), encoded by WP_045851363.1.
- (R)-Pantothenate [extracellular space] ⇌ (R)-Pantothenate [periplasm]. Pantothenate transport via diffusion (extracellular to periplasm), no gene assigned.
- Propanal [extracellular space] ⇌ Propanal [periplasm]. Propanal transport via diffusion (extracellular to periplasm), no gene assigned.
- Propionate (n-C3:0) [extracellular space] ⇌ Propionate (n-C3:0) [periplasm]. Propionate transport via diffusion, encoded by WP_045851363.1.
- Pyruvate [extracellular space] ⇌ Pyruvate [periplasm]. Pyruvate transport via diffusion (extracellular to periplasm), encoded by WP_045851363.1.
- Raffinose [extracellular space] ⇌ Raffinose [periplasm]. Raffinose transport transport via diffusion extracellular to periplasm, encoded by WP_045852409.1.
- D-Ribose [extracellular space] ⇌ D-Ribose [periplasm]. Ribose transport via diffusion (extracellular to periplasm), no gene assigned.
- Salicin [extracellular space] ⇌ Salicin [periplasm]. Salicin transport transport via diffusion extracellular to periplasm, encoded by WP_045852409.1.
- Sulfite [extracellular space] ⇌ Sulfite [periplasm]. Sulfite transport via diffusion (extracellular to periplasm), encoded by WP_045851363.1.
- Sulfate [extracellular space] ⇌ Sulfate [periplasm]. Sulfate transport via diffusion (extracellular to periplasm), encoded by WP_045851363.1.
- D-tartrate [extracellular space] ⇌ D-tartrate [periplasm]. D-tartrate transport via diffusion (extracellular to periplasm), no gene assigned.
- Taurine [extracellular space] ⇌ Taurine [periplasm]. Taurine transport via diffusion (extracellular to periplasm), encoded by WP_045851363.1.
- L-Threonine [extracellular space] ⇌ L-Threonine [periplasm]. L-threonine transport via diffusion (extracellular to periplasm), no gene assigned.
- Thiosulfate [extracellular space] ⇌ Thiosulfate [periplasm]. Thiosulfate transport via diffusion (extracellular to periplasm), encoded by WP_045851363.1.
- Uracil [extracellular space] ⇌ Uracil [periplasm]. Uracil transport via diffusion (extracellular to periplasm), no gene assigned.
- L-Valine [extracellular space] ⇌ L-Valine [periplasm]. L-valine transport via diffusion (extracellular to periplasm), encoded by WP_045851363.1.
- D-Xylose [extracellular space] ⇌ D-Xylose [periplasm]. D-xylose transport via diffusion (extracellular to periplasm), no gene assigned.
- L-Xylulose [extracellular space] ⇌ L-Xylulose [periplasm]. L-xylulose transport via diffusion (extracellular to periplasm), no gene assigned.
- Zinc [extracellular space] ⇌ Zinc [periplasm]. Zinc (Zn+2) transport via diffusion (extracellular to periplasm), encoded by WP_045851363.1.